Organism: Sorghum bicolor
Source: MapMan bin assignment (PLAZA 5.0)

Genes assigned to this bin (1):
- LOC8080275 (fe-S cluster assembly factor HCF101, chloroplastic)

MapMan bin: Coenzyme metabolism > iron-sulfur cluster assembly machinery > plastidial SUF system > transfer phase > scaffold protein (HCF101)
Identifier: 7.11.1.2.3
Parent bin: Coenzyme metabolism > iron-sulfur cluster assembly machinery > plastidial SUF system > transfer phase
